Organism: Secale cereale
Source: MapMan bin assignment (PLAZA 5.0)

Genes assigned to this bin (3):
- GWHGASIY033387
- GWHGASIY034081
- GWHGASIY042435

MapMan bin: Redox homeostasis > thiol-based redox regulation > thioredoxin activities > plastidial thioredoxin (WCRKC)
Identifier: 10.4.3.9
Parent bin: Redox homeostasis > thiol-based redox regulation > thioredoxin activities
